Pathway: Peroxisome - yeast - Metarhizium acridum
KEGG pathway maw04149
Organism: Metarhizium acridum (Eukaryotes > Fungi > Ascomycetes > Sordariomycetes)
Projected from a reference pathway through KEGG orthologs, so not all of it need apply to this organism.
Class: Cellular Processes > Transport and catabolism

Genes
- GPD1_1 (19248269): glycerol-3-phosphate dehydrogenase (NAD+) [K00006; EC 1.1.1.8]
- MDH1_1 (19245511): malate dehydrogenase [K00026; EC 1.1.1.37]
- J3458_020383 (19250989): malate dehydrogenase [K00026; EC 1.1.1.37]
- J3458_016478 (19249439): uncharacterized protein [K00232; EC 1.3.3.6]
- GLR1 (19249926): glutathione reductase (NADPH) [K00383; EC 1.8.1.7]
- BNA4_1 (19246183): kynurenine 3-monooxygenase [K00486; EC 1.14.13.9]
- YAT1_1 (19249989): carnitine O-acetyltransferase [K00624; EC 2.3.1.7]
- CAT2_1 (19252201): carnitine O-acetyltransferase [K00624; EC 2.3.1.7]
- ACU9_1 (19245175): malate synthase [K01638; EC 2.3.3.9]
- CIT1_1 (19244334): citrate synthase [K01647; EC 2.3.3.1]
- J3458_001556 (19248399): citrate synthase [K01647; EC 2.3.3.1]
- LYS4_3 (19251867): homoaconitate hydratase [K01705; EC 4.2.1.36]
- LYS4_1 (19253319): homoaconitate hydratase [K01705; EC 4.2.1.36]
- STR3_1 (19252209): cysteine-S-conjugate beta-lyase [K01760; EC 4.4.1.13]
- FAA4_1 (19246963): long-chain-fatty-acid---CoA ligase [K01897; EC 6.2.1.3]
- FAA2_2 (19248510): long-chain-fatty-acid---CoA ligase [K01897; EC 6.2.1.3]
- FAA2_1 (19253753): long-chain-fatty-acid---CoA ligase [K01897; EC 6.2.1.3]
- CAT1_1 (19245505): catalase [K03781; EC 1.11.1.6]
- CAT1_2 (19247428): catalase [K03781; EC 1.11.1.6]
- CAT3 (19248023): catalase [K03781; EC 1.11.1.6]
- cat1_1 (19249700): catalase [K03781; EC 1.11.1.6]
- CAT1_3 (19251295): catalase [K03781; EC 1.11.1.6]
- J3458_013481 (19251839): catalase [K03781; EC 1.11.1.6]
- J3458_020662 (19253728): catalase [K03781; EC 1.11.1.6]
- PET9 (19247955): solute carrier family 25 (mitochondrial adenine nucleotide translocator), member 4/5/6/31 [K05863]
- FZO1_3 (19247992): mitofusin 2 [K06030; EC 3.6.5.-]
- PEX2_1 (19251806): peroxin-2 [K06664; EC 2.3.2.27, 2.3.2.36]
- RBG1 (19252963): developmentally-regulated GTP-binding protein 1 [K06944; EC 3.6.5.-]
- J3458_018018 (19253537): protein transport protein SEC61 subunit gamma and related proteins [K07342]
- J3458_004473 (19245487): acetyl-CoA acyltransferase 1 [K07513; EC 2.3.1.16]
- POT1_1 (19247008): acetyl-CoA acyltransferase 1 [K07513; EC 2.3.1.16]
- J3458_000852 (19249132): acetyl-CoA acyltransferase 1 [K07513; EC 2.3.1.16]
- FAT1_1 (19253360): solute carrier family 27 (fatty acid transporter), member 1/4 [K08745; EC 6.2.1.-]
- SBH1 (19251940): protein transport protein SEC61 subunit beta [K09481]
- PEX4 (19245307): peroxin-4 [K10689; EC 2.3.2.23]
- SEC61_2 (19251625): protein transport protein SEC61 subunit alpha [K10956]
- RIM20_1 (19246522): programmed cell death 6-interacting protein [K12200]
- SPS19 (19247508): 2,4-dienoyl-CoA reductase [(3E)-enoyl-CoA-producing], peroxisomal [K13237; EC 1.3.1.124]
- ECI1 (19249314): Delta3-Delta2-enoyl-CoA isomerase [K13239; EC 5.3.3.8]
- J3458_012331 (90963058): peroxin-16 [K13335]
- PEX3_2 (19247450): peroxin-3 [K13336]
- PEX19_1 (19245479): peroxin-19 [K13337]
- PEX1_1 (19245387): peroxin-1 [K13338; EC 3.6.4.-]
- PEX6_1 (19251696): peroxin-6 [K13339; EC 3.6.4.-]
- PEX7 (19245015): peroxin-7 [K13341]
- PEX5 (19248514): peroxin-5 [K13342]
- PEX14 (19247727): peroxin-14 [K13343]
- PEX13_2 (19251600): peroxin-13 [K13344]
- PEX12_1 (19245682): peroxin-12 [K13345]
- PEX10_1 (19252442): peroxin-10 [K13346; EC 2.3.2.27]
- PEX11_1 (19252405): peroxin-11B [K13352]
- ANT1_1 (19250782): solute carrier family 25 (peroxisomal adenine nucleotide transporter), member 17 [K13354]
- J3458_009027 (19250797): solute carrier family 25 (peroxisomal adenine nucleotide transporter), member 17 [K13354]
- J3458_021949 (19251516): solute carrier family 25 (peroxisomal adenine nucleotide transporter), member 17 [K13354]
- aat2_2 (90961771): aspartate aminotransferase, cytoplasmic [K14454; EC 2.6.1.1]
- FOX2_1 (19252384): bifunctional hydroxyacyl-CoA dehydrogenase/enoyl-CoA hydratase fox2 [K14729; EC 4.2.1.-, 1.1.1.-]
- DNM1_1 (19251466): dynamin 1-like protein [K17065; EC 3.6.5.5]
- YOP1_1 (19246746): receptor expression-enhancing protein 5/6 [K17279]
- FIS1_2 (19251069): mitochondrial fission 1 protein [K17969]
- MDV1_2 (19253726): mitochondrial division protein 1 [K17970]
- MPC1_1 (19250455): mitochondrial pyruvate carrier 1 [K22138]
